DUMP biosynthesis in Tepidicaulis marinus

Class: Pyrimidine metabolism. Proteins placed by automatic annotation (unreviewed entries).

Sub-pathway: dUMP from dCTP (dUTP route)
Step 2 of 2: dUTP diphosphatase (EC 3.6.1.23). Genes: dut (M2A_0337, A0A081B720)
  dUTP + H2O = dUMP + diphosphate + H(+) [RHEA:10248]
